Organism: Clostridium innocuum ATCC 14501, genome GCF_012317185.1 (Erysipelotrichia); 2 of 3 orthologous groups of one pathway present.

- ThrB, Homoserine kinase (COG0083; EC 2.7.1.39): G4D54_RS18050 (WP_002607734.1, 293 aa)
  L-homoserine + ATP = O-phospho-L-homoserine + ADP + H(+)
- ThrC, Threonine synthase (COG0498; EC 4.2.3.1): G4D54_RS18055 (WP_168389035.1, 497 aa)
  O-phospho-L-homoserine + H2O = L-threonine + phosphate
Not found in this genome: SrkA (COG2334)

Pathway or system: Threonine biosynthesis.
